Pentose phosphate pathway in Photorhabdus temperata J3

Class: Carbohydrate degradation. Proteins placed by automatic annotation (unreviewed entries).

Sub-pathway: D-ribose 5-phosphate from D-ribulose 5-phosphate (non-oxidative stage)
Step 1 of 1: ribose-5-phosphate isomerase (EC 5.3.1.6). Genes: rpiA (O185_15895, U7QVV2)
  aldehydo-D-ribose 5-phosphate = D-ribulose 5-phosphate [RHEA:14657]

Sub-pathway: D-glyceraldehyde 3-phosphate and beta-D-fructose 6-phosphate from D-ribose 5-phosphate and D-xylulose 5-phosphate (non-oxidative stage)
Step 2 of 3: transaldolase (EC 2.2.1.2). Genes: tal (O185_09440, U7QZ59)
  D-sedoheptulose 7-phosphate + D-glyceraldehyde 3-phosphate = D-erythrose 4-phosphate + beta-D-fructose 6-phosphate [RHEA:17053]

Sub-pathway: D-ribulose 5-phosphate from D-glucose 6-phosphate (oxidative stage)
Step 2 of 3: 6-phosphogluconolactonase (EC 3.1.1.31). Genes: pgl (O185_07030, U7R0A1)
  6-phospho-D-glucono-1,5-lactone + H2O = 6-phospho-D-gluconate + H(+) [RHEA:12556]
Step 3 of 3: phosphogluconate dehydrogenase (NADP(+)-dependent, decarboxylating) (EC 1.1.1.44). Genes: O185_06955 (U7R196)
  6-phospho-D-gluconate + NADP(+) = D-ribulose 5-phosphate + CO2 + NADPH [RHEA:10116]
